L-methionine biosynthesis via salvage pathway in Paramagnetospirillum kuznetsovii

Class: Amino-acid biosynthesis. Proteins placed by automatic annotation (unreviewed entries).

Sub-pathway: S-methyl-5-thio-alpha-D-ribose 1-phosphate from S-methyl-5'-thioadenosine (phosphorylase route)
Step 1 of 1: S-methyl-5'-thioadenosine phosphorylase (EC 2.4.2.28). Genes: mtnP (CU669_12030, A0A364NXQ8)
  S-methyl-5'-thioadenosine + phosphate = 5-(methylsulfanyl)-alpha-D-ribose 1-phosphate + adenine [RHEA:11852]

Sub-pathway: L-methionine from S-methyl-5-thio-alpha-D-ribose 1-phosphate
Step 1 of 6: S-methyl-5-thioribose-1-phosphate isomerase (EC 5.3.1.23). Genes: mtnA (CU669_00595, A0A364P2Z2)
  5-(methylsulfanyl)-alpha-D-ribose 1-phosphate = 5-(methylsulfanyl)-D-ribulose 1-phosphate [RHEA:19989]
  5-deoxy-alpha-D-ribose 1-phosphate = 5-deoxy-D-ribulose 1-phosphate [RHEA:61296]
